# Photosynthesis > photophosphorylation > photosystem I > PS-I complex > component PsaF

Organism: Lonicera japonica
Source: MapMan bin assignment (PLAZA 5.0)

Genes assigned to this bin (1):
- Lj1A1140T41

Identifier: 1.1.4.2.6
Parent bin: Photosynthesis > photophosphorylation > photosystem I > PS-I complex
